EMBL GEMs Streptomyces violens NRRL ISP 5597: Transport, Outer Membrane
Organism: Streptomyces violens NRRL ISP 5597
18 reactions and 2 genes.
The model file names no subsystems; reactions are grouped by the subsystem or pathway that their identifiers have in BiGG, VMH, KEGG or MetaCyc, so a group may be only a fragment of its pathway.

reaction | equation | compartment | EC | gene rule | PMID
3OXOADPt LPAREN ex RPAREN | 3-Oxoadipate [extracellular space] <-> 3-Oxoadipate [periplasm] | several | - | - | -
4-hydroxybenzaldehyde transport via diffusion (extracellular to periplasm) | 4-Hydroxybenzaldehyde [extracellular space] <-> 4-Hydroxybenzaldehyde [periplasm] | several | - | WP_051831714.1 | -
N-acetylneuraminate transport via diffusion (extracellular to periplasm) | N-Acetylneuraminate [extracellular space] <-> N-Acetylneuraminate [periplasm] | several | - | - | -
Arsenate transporter (extracellular to periplasm) | Arsenate [extracellular space] <-> Arsenate [periplasm] | several | - | WP_051831714.1 | -
Benzoate transport via diffusion (extracellular to periplasm) | Benzoate [extracellular space] <-> Benzoate [periplasm] | several | - | WP_051831714.1 | -
CHOLS LPAREN ex RPAREN | Choline sulfate [extracellular space] <-> Choline sulfate [periplasm] | several | - | - | -
Deoxyadenosine transport via diffusion (extracellular to periplasm) | Deoxyadenosine [extracellular space] <-> Deoxyadenosine [periplasm] | several | - | - | -
Deoxycytidine transport via diffusion (extracellular to periplasm) | Deoxycytidine [extracellular space] <-> Deoxycytidine [periplasm] | several | - | - | -
Fatty acid (dodecanoate) transport via facilitated irreversible diffusion (extracellular to periplasm) | Dodecanoate (n-C12:0) [extracellular space] -> Dodecanoate (n-C12:0) [periplasm] | several | - | - | -
Guanine transport via diffusion (extracellular to periplasm) | Guanine [extracellular space] <-> Guanine [periplasm] | several | - | WP_051831714.1 | -
4-hydroxyphenylacetate transport via diffusion (extracellular to periplasm) | 4-Hydroxyphenylacetate [extracellular space] <-> 4-Hydroxyphenylacetate [periplasm] | several | - | WP_030250165.1 | -
Oxalate:Formate antiporter (extracellular to periplasm) | Oxalate [extracellular space] <-> Oxalate [periplasm] | several | - | WP_051831714.1 | -
Protoheme transport irreversible out via diffusion (periplasm to extracellular) | Protoheme [periplasm] -> Protoheme [extracellular space] | several | - | - | -
P Xylt1 | P-methyltoluene [extracellular space] <-> P-methyltoluene [periplasm] | several | - | - | -
Toluene  outer membrane porin transport | Toluene [extracellular space] <-> Toluene [periplasm] | several | - | WP_051831714.1 | -
Tetradecanoate transport via facilitated irreversible diffusion (extracellular to periplasm) | Tetradecanoate (n-C14:0) [extracellular space] -> Tetradecanoate (n-C14:0) [periplasm] | several | - | - | -
Uridine transport via diffusion (extracellular to periplasm) | Uridine [extracellular space] <-> Uridine [periplasm] | several | - | - | -
Vanillin transport via diffusion  extracellular to periplasm | Vanillin [extracellular space] <-> Vanillin [periplasm] | several | - | - | -

Genes: WP_051831714.1, WP_030250165.1